Pathway: FoxO signaling pathway - Rhinopithecus roxellana (golden snub-nosed monkey)
KEGG pathway rro04068
Organism: Rhinopithecus roxellana (golden snub-nosed monkey) (Eukaryotes > Animals > Mammals > Primates)
Genes are placed on KEGG's reference pathway by orthology. The organism may not use every step.
Class: Environmental Information Processing > Signal transduction

The forkhead box O (FOXO) family of transcription factors regulates the expression of genes in cellular physiological events including apoptosis, cell-cycle control, glucose metabolism, oxidative stress resistance, and longevity. A central regulatory mechanism of FOXO proteins is phosphorylation by the serine-threonine kinase Akt/protein kinase B (Akt/PKB), downstream of phosphatidylinositol 3-kinase (PI3K), in response to insulin or several growth factors. Phosphorylation at three conserved residues results in the export of FOXO proteins from the nucleus to the cytoplasm, thereby decreasing expression of FOXO target genes. In contrast, the stress-activated c-Jun N-terminal kinase (JNK) and the energy sensing AMP-activated protein kinase (AMPK), upon oxidative and nutrient stress stimuli phosphorylate and activate FoxOs. Aside from PKB, JNK and AMPK, FOXOs are regulated by multiple players through several post-translational modifications, including phosphorylation, but also acetylation, methylation and ubiquitylation.

Interactions and regulation (reference wiring, genes placed by orthology):
* Key: -> activation, -| inhibition, => induced expression, =| repressed expression, --- binding, -+- dissociation, ..> indirect effect, -/- lost interaction, ... state change.
* TGFB1/TGFB2/TGFB3 -> TGFBR1/TGFBR2
* TGFBR1/TGFBR2 -> SMAD3
* ADP -> STK11
* STK11 -> PRKAA2 group (PRKAA2, PRKAA1, PRKAB1, PRKAB2, PRKAG3, PRKAG2, PRKAG1); FOXO1 group (FOXO1, FOXO3, FOXO4, FOXO6) (phosphorylation)
* PRKAA2 group -> FOXO1 group (phosphorylation)
* AMP -> STK11
* SMAD4 -> SMAD3
* MAPK10/MAPK9/MAPK8 -> FOXO1 group (phosphorylation)
* STK4 -> FOXO1 group (phosphorylation)
* NLK -| FOXO1 group (phosphorylation)
* IGF1 -> IGF1R
* IGF1R -> IRS1/IRS2/IRS4
* IRS1/IRS2/IRS4 -> PIK3CD group (PIK3CD, PIK3CB, PIK3CA, PIK3R3, PIK3R1, PIK3R2)
* PIK3CD group -> Phosphatidylinositol-3,4,5-trisphosphate
* Phosphatidylinositol-3,4,5-trisphosphate -> PDPK1/104661825 [PDPK1]
* PDPK1/104661825 [PDPK1] -> CHUK/IKBKB; AKT3 group (AKT3, AKT1, AKT2, 115893905 [AKT]); SGK2/104678238 [SGK1]/104668803 [SGK3] (phosphorylation)
* SGK2/104678238 [SGK1]/104668803 [SGK3] -| FOXO1 group (phosphorylation)
* AKT3 group -> CHUK/IKBKB (phosphorylation)
* AKT3 group -| FOXO1 group (phosphorylation)
* CHUK/IKBKB -| FOXO1 group (phosphorylation)
* CHUK/IKBKB -| PTEN
* PTEN -| Phosphatidylinositol-3,4,5-trisphosphate (dephosphorylation)
* INS -> INSR
* INSR -> IRS1/IRS2/IRS4
* SETD7 -| FOXO1 group (methylation)
* L-Glutamate -> GRM1
* GRM1 --- HOMER2/HOMER1/HOMER3
* HOMER2/HOMER1/HOMER3 -> PIK3CD group (indirect effect)
* IL6 -> STAT3 (indirect effect)
* STAT3 -> FOXO1 group
* IL10 -> STAT3 (indirect effect)
* 104682535 [CSNK1E] -> FOXO1 group (phosphorylation)
* MAPK12 group (MAPK12, MAPK11, MAPK14, MAPK13) -> FOXO1 group (phosphorylation)
* CDK2 -| FOXO1 group (phosphorylation)
* PRMT1 -> FOXO1 group (methylation)
* USP7 -| FOXO1 group
* FOXO1 group => CCNB1/CCNB2/CCNB3; CCND1/CCND2; CCNG2; CDKN2B; CDKN2D; CDKN1A; CDKN1B; RBL2; PLK1 group (PLK1, PLK2, PLK3, PLK4); GADD45G/GADD45A/GADD45B; FASLG; BCL2L11; TNFSF10; BCL6; BNIP3; ATG12; GABARAPL1 group (GABARAPL1, GABARAP, GABARAPL2, 104669306 [GABARAP], 104679279 [GABARAP], 104682176 [GABARAP]); CAT; SOD2; ATM; PCK2/PCK1; G6PC3/G6PC2/G6PC1; IL7R; KLF2; S1PR1/S1PR4; RAG1/RAG2; FBXO25/FBXO32; DEPP1
* EGF -> EGFR
* EGFR -> GRB2
* GRB2 -> SOS1/SOS2
* SOS1/SOS2 -> HRAS/KRAS/NRAS
* HRAS/KRAS/NRAS -> BRAF/RAF1/ARAF
* BRAF/RAF1/ARAF -> MAP2K1/MAP2K2 (phosphorylation)
* MAP2K1/MAP2K2 -> MAPK1/MAPK3 (phosphorylation)
* MAPK1/MAPK3 -| FOXO1 group (phosphorylation)

Genes:
* BCL6 (104653561): LOW QUALITY PROTEIN: B-cell lymphoma 6 protein [K15618]
* ATG12 (104653575): LOW QUALITY PROTEIN: ubiquitin-like protein ATG12 [K08336]
* GRM1 (104653776): metabotropic glutamate receptor 1 [K04603]
* AKT3 (104654186): RAC-gamma serine/threonine-protein kinase isoform X1 [K04456; EC 2.7.11.1]
* CDKN2B (104654271): cyclin-dependent kinase 4 inhibitor B [K04685]
* SETD7 (104654337): histone-lysine N-methyltransferase SETD7 isoform X2 [K11431; EC 2.1.1.364]
* HRAS (104654600): GTPase HRas isoform X1 [K02833]
* G6PC3 (104654704): glucose-6-phosphatase 3 isoform X1 [K01084; EC 3.1.3.9]
* FOXO6 (104654909): forkhead box protein O6 [K17847]
* G6PC2 (104655034): LOW QUALITY PROTEIN: glucose-6-phosphatase 2 [K01084; EC 3.1.3.9]
* TGFBR2 (104655082): TGF-beta receptor type-2 isoform X1 [K04388; EC 2.7.11.30]
* IRS1 (104656078): insulin receptor substrate 1 [K16172]
* GADD45G (104656307): growth arrest and DNA damage-inducible protein GADD45 gamma [K04402]
* CHUK (104656469): inhibitor of nuclear factor kappa-B kinase subunit alpha isoform X1 [K04467; EC 2.7.11.10]
* FOXO4 (104656784): forkhead box protein O4 [K12358]
* TNFSF10 (104657165): tumor necrosis factor ligand superfamily member 10 isoform X1 [K04721]
* GADD45A (104657306): growth arrest and DNA damage-inducible protein GADD45 alpha [K04402]
* IGF1 (104657459): insulin-like growth factor I isoform X1 [K05459]
* TGFBR1 (104657765): TGF-beta receptor type-1 isoform X1 [K04674; EC 2.7.11.30]
* RBL2 (104658250): retinoblastoma-like protein 2 [K16332]
* PLK1 (104658253): serine/threonine-protein kinase PLK1 [K06631; EC 2.7.11.21]
* CAT (104658349): catalase [K03781; EC 1.11.1.6]
* RAG1 (104658365): V(D)J recombination-activating protein 1 [K10628; EC 2.3.2.27]
* RAG2 (104658367): V(D)J recombination-activating protein 2 [K10988]
* MDM2 (104658667): E3 ubiquitin-protein ligase Mdm2 isoform X1 [K06643; EC 2.3.2.27]
* CCND2 (104658979): G1/S-specific cyclin-D2 [K10151]
* BRAF (104659700): serine/threonine-protein kinase B-raf isoform X2 [K04365; EC 2.7.11.1]
* BNIP3 (104659742): LOW QUALITY PROTEIN: BCL2/adenovirus E1B 19 kDa protein-interacting protein 3 [K15464]
* PRKAG3 (104660035): 5'-AMP-activated protein kinase subunit gamma-3 isoform X2 [K07200]
* S1PR1 (104660302): sphingosine 1-phosphate receptor 1 [K04288]
* HOMER2 (104660467): homer protein homolog 2 isoform X1 [K15010]
* ATM (104660482): serine-protein kinase ATM isoform X1 [K04728; EC 2.7.11.1]
* MAPK12 (104660767): mitogen-activated protein kinase 12 isoform X1 [K04441; EC 2.7.11.24]
* MAPK11 (104660769): mitogen-activated protein kinase 11 [K04441; EC 2.7.11.24]
* KLF2 (104661130): Krueppel-like factor 2 [K17845]
* IL10 (104661740): interleukin-10 [K05443]
* 104661825: LOW QUALITY PROTEIN: 3-phosphoinositide-dependent protein kinase 1 [K06276; EC 2.7.11.1]
* CCNG2 (104661843): cyclin-G2 [K10146]
* SKP2 (104662024): S-phase kinase-associated protein 2 isoform X1 [K03875]
* IL7R (104662030): interleukin-7 receptor subunit alpha [K05072]
* PIK3R3 (104662124): phosphatidylinositol 3-kinase regulatory subunit gamma [K02649]
* FBXO25 (104662177): F-box only protein 25 isoform X1 [K10305]
* TGFB2 (104662252): transforming growth factor beta-2 proprotein isoform X1 [K13376]
* MAP2K1 (104662575): dual specificity mitogen-activated protein kinase kinase 1 [K04368; EC 2.7.12.2]
* SMAD3 (104662580): mothers against decapentaplegic homolog 3 isoform X2 [K23605]
* PCK2 (104662705): phosphoenolpyruvate carboxykinase [GTP], mitochondrial isoform X2 [K01596; EC 4.1.1.32]
* FBXO32 (104662787): F-box only protein 32 [K10305]
* HOMER1 (104662967): LOW QUALITY PROTEIN: homer protein homolog 1 [K15010]
* SOS1 (104663024): son of sevenless homolog 1 isoform X1 [K03099]
* PIK3CD (104663050): phosphatidylinositol 4,5-bisphosphate 3-kinase catalytic subunit delta isoform isoform X1 [K00922; EC 2.7.1.153]
* PCK1 (104663782): phosphoenolpyruvate carboxykinase, cytosolic [GTP] [K01596; EC 4.1.1.32]
* PRKAA2 (104664292): 5'-AMP-activated protein kinase catalytic subunit alpha-2 [K07198; EC 2.7.11.31]
* DEPP1 (104664324): protein DEPP1 [K27679]
* ARAF (104664593): serine/threonine-protein kinase A-Raf [K08845; EC 2.7.11.1]
* PIK3CB (104665061): phosphatidylinositol 4,5-bisphosphate 3-kinase catalytic subunit beta isoform isoform X1 [K00922; EC 2.7.1.153]
* PLK2 (104665120): serine/threonine-protein kinase PLK2 isoform X1 [K08861; EC 2.7.11.21]
* S1PR4 (104665454): sphingosine 1-phosphate receptor 4 [K04293]
* MAP2K2 (104665487): dual specificity mitogen-activated protein kinase kinase 2 [K04369; EC 2.7.12.2]
* IKBKB (104666046): inhibitor of nuclear factor kappa-B kinase subunit beta isoform X2 [K07209; EC 2.7.11.10]
* PRKAB1 (104666241): 5'-AMP-activated protein kinase subunit beta-1 isoform X1 [K07199]
* SOD2 (104666425): superoxide dismutase [Mn], mitochondrial [K04564; EC 1.15.1.1]
* PRMT1 (104667208): protein arginine N-methyltransferase 1 isoform X1 [K11434; EC 2.1.1.319]
* MAPK10 (104668007): mitogen-activated protein kinase 10 isoform X1 [K04440; EC 2.7.11.24]
* CDKN1B (104668343): cyclin-dependent kinase inhibitor 1B isoform X1 [K06624]
* GABARAPL1 (104668619): gamma-aminobutyric acid receptor-associated protein-like 1 [K08341]
* 104668803: serine/threonine-protein kinase Sgk3 isoform X1 [K13304; EC 2.7.11.1]
* PLK3 (104669059): serine/threonine-protein kinase PLK3 [K08862; EC 2.7.11.21]
* NRAS (104669078): GTPase NRas [K07828]
* 104669306: gamma-aminobutyric acid receptor-associated protein [K08341]
* NLK (104669360): serine/threonine-protein kinase NLK isoform X1 [K04468; EC 2.7.11.24]
* FASLG (104669600): tumor necrosis factor ligand superfamily member 6 [K04389]
* KRAS (104670041): GTPase KRas isoform X1 [K07827]
* CDKN2D (104670470): cyclin-dependent kinase 4 inhibitor D [K06623]
* PIK3CA (104670605): phosphatidylinositol 4,5-bisphosphate 3-kinase catalytic subunit alpha isoform [K00922; EC 2.7.1.153]
* CCNB2 (104670890): G2/mitotic-specific cyclin-B2 isoform X1 [K21770]
* FOXO1 (104671116): forkhead box protein O1 isoform X2 [K07201]
* FOXG1 (104671230): forkhead box protein G1 [K09385]
* GADD45B (104671382): growth arrest and DNA damage-inducible protein GADD45 beta [K04402]
* STK11 (104671422): serine/threonine-protein kinase STK11 [K07298; EC 2.7.11.1]
* SIRT1 (104671788): NAD-dependent protein deacetylase sirtuin-1 isoform X1 [K11411; EC 2.3.1.286]
* CREBBP (104672289): CREB-binding protein isoform X1 [K04498; EC 2.3.1.48]
* SMAD4 (104672916): mothers against decapentaplegic homolog 4 [K04501]
* AKT1 (104673041): RAC-alpha serine/threonine-protein kinase [K04456; EC 2.7.11.1]
* EP300 (104673260): histone acetyltransferase p300 [K04498; EC 2.3.1.48]
* RAF1 (104673299): RAF proto-oncogene serine/threonine-protein kinase isoform X2 [K04366; EC 2.7.11.1]
* SLC2A4 (104673327): solute carrier family 2, facilitated glucose transporter member 4 [K07191]
* GABARAP (104673331): gamma-aminobutyric acid receptor-associated protein [K08341]
* CDK2 (104673700): cyclin-dependent kinase 2 [K02206; EC 2.7.11.22]
* PTEN (104675158): phosphatidylinositol 3,4,5-trisphosphate 3-phosphatase and dual-specificity protein phosphatase PTEN isoform X1 [K01110; EC 3.1.3.16, 3.1.3.48, 3.1.3.67]
* IL6 (104675233): interleukin-6 isoform X1 [K05405]
* PIK3R1 (104675620): phosphatidylinositol 3-kinase regulatory subunit alpha isoform X1 [K02649]
* CCNB1 (104675626): G2/mitotic-specific cyclin-B1 [K05868]
* EGFR (104675886): LOW QUALITY PROTEIN: epidermal growth factor receptor [K04361; EC 2.7.10.1]
* TGFB1 (104676086): transforming growth factor beta-1 proprotein isoform X2 [K13375]
* AKT2 (104676121): RAC-beta serine/threonine-protein kinase isoform X1 [K04456; EC 2.7.11.1]
* MAPK9 (104676194): mitogen-activated protein kinase 9 isoform X1 [K04440; EC 2.7.11.24]
* IRS4 (104676250): insulin receptor substrate 4 [K17446]
* MAPK1 (104676897): mitogen-activated protein kinase 1 [K04371; EC 2.7.11.24]
* PRKAA1 (104676941): 5'-AMP-activated protein kinase catalytic subunit alpha-1 isoform X1 [K07198; EC 2.7.11.31]
* INS (104677102): insulin [K04526]
* CCND1 (104677168): G1/S-specific cyclin-D1 [K04503]
* IGF1R (104677192): insulin-like growth factor 1 receptor isoform X1 [K05087; EC 2.7.10.1]
* FOXO3 (104677475): forkhead box protein O3 [K09408]
* TGFB3 (104677599): transforming growth factor beta-3 proprotein isoform X1 [K13377]
* GABARAPL2 (104677847): gamma-aminobutyric acid receptor-associated protein-like 2 [K08341]
* 104678238: serine/threonine-protein kinase Sgk1 isoform X1 [K13302; EC 2.7.11.1]
* USP7 (104678381): ubiquitin carboxyl-terminal hydrolase 7 isoform X1 [K11838; EC 3.4.19.12]
* MAPK8 (104678447): mitogen-activated protein kinase 8 isoform X1 [K04440; EC 2.7.11.24]
* PRKAB2 (104678672): 5'-AMP-activated protein kinase subunit beta-2 [K07199]
* PRKAG2 (104678710): 5'-AMP-activated protein kinase subunit gamma-2 isoform X3 [K07200]
* STK4 (104678859): serine/threonine-protein kinase 4 isoform X1 [K04411]
* SGK2 (104678887): serine/threonine-protein kinase Sgk2 isoform X1 [K13303; EC 2.7.11.1]
* IRS2 (104679253): insulin receptor substrate 2 [K07187]
* 104679279: gamma-aminobutyric acid receptor-associated protein-like 3 [K08341]
* INSR (104679498): insulin receptor isoform X1 [K04527; EC 2.7.10.1]
* PRKAG1 (104679727): 5'-AMP-activated protein kinase subunit gamma-1 isoform X1 [K07200]
* G6PC1 (104679987): glucose-6-phosphatase isoform X1 [K01084; EC 3.1.3.9]
* STAT3 (104680286): signal transducer and activator of transcription 3 isoform X3 [K04692]
* BCL2L11 (104680402): bcl-2-like protein 11 isoform X1 [K16341]
* HOMER3 (104680638): homer protein homolog 3 [K15010]
* PIK3R2 (104680672): phosphatidylinositol 3-kinase regulatory subunit beta [K02649]
* MAPK3 (104681150): LOW QUALITY PROTEIN: mitogen-activated protein kinase 3 [K04371; EC 2.7.11.24]
* GRB2 (104681311): growth factor receptor-bound protein 2 [K04364]
* 104682176: gamma-aminobutyric acid receptor-associated protein [K08341]
* PLK4 (104682373): serine/threonine-protein kinase PLK4 [K08863; EC 2.7.11.21]
* EGF (104682421): pro-epidermal growth factor isoform X1 [K04357]
* 104682535: casein kinase I isoform X1 [K08960; EC 2.7.11.1]
* PDPK1 (104682713): 3-phosphoinositide-dependent protein kinase 1 [K06276; EC 2.7.11.1]
* SOS2 (104682751): son of sevenless homolog 2 isoform X1 [K03099]
* MAPK14 (104682867): mitogen-activated protein kinase 14 isoform X1 [K04441; EC 2.7.11.24]
* MAPK13 (104682868): mitogen-activated protein kinase 13 isoform X1 [K04441; EC 2.7.11.24]
* CDKN1A (104682880): cyclin-dependent kinase inhibitor 1 [K06625]
* 115893905: RAC-gamma serine/threonine-protein kinase isoform X1 [K04456; EC 2.7.11.1]
* CCNB3 (115896370): G2/mitotic-specific cyclin-B3 [K21771]

Compounds on the reference map, across all species:
ADP; AMP; L-Glutamate; D-Glucose; Phosphatidylinositol-3,4,5-trisphosphate

Related pathways:
* Glycolysis / Gluconeogenesis; Citrate cycle (TCA cycle); Oxidative phosphorylation; MAPK signaling pathway; Cell cycle; Ubiquitin mediated proteolysis; Autophagy - animal; PI3K-Akt signaling pathway; Apoptosis; TGF-beta signaling pathway; JAK-STAT signaling pathway; Insulin signaling pathway
